One subsystem of AGORA2 Aggregatibacter aphrophilus F0387, a genome-scale metabolic model of Aggregatibacter aphrophilus F0387, version 2.01: 6 reactions and 7 genes.

1. D-Glutamate hydro-lyase (cyclizing)
   D-Glutamate ⇌ 5-Oxo-D-proline + H2O  (cytosol)
   Genes: HMPREF9335_RS05635

2. glutamate racemase, EC 5.1.1.3
   D-Glutamate ⇌ L-glutamate  (cytosol)
   Genes: 679198.3.845.peg

3. L-Alanine Transaminase, EC 2.6.1.2
   2-Oxoglutarate + L-alanine ⇌ L-glutamate + Pyruvate  (cytosol)
   Genes: 679198.3.1229.peg

4. ATP:L-glutamate 1-phosphotransferase
   ATP + L-glutamate + H+ ⇌ ADP + L-Glutamyl 1-phosphate  (cytosol)
   Genes: WP_005702139.1 or HMPREF9335_RS02560

5. Glutamine Synthetase, EC 6.3.1.2
   ATP + L-glutamate + Ammonium → ADP + L-glutamine + H+ + phosphate  (cytosol)
   Genes: 679198.3.1073_18.peg

6. glutamate dehydrogenase (NADP), EC 1.4.1.4
   L-glutamate + H2O + NADP+ ⇌ 2-Oxoglutarate + H+ + NADPH + Ammonium  (cytosol)
   Genes: 679198.3.1151_8.peg

Genes: 679198.3.1229.peg, WP_005702139.1, HMPREF9335_RS02560, 679198.3.1073_18.peg, 679198.3.1151_8.peg, HMPREF9335_RS05635, 679198.3.845.peg

Subsystem: Glutamate metabolism